A KEGG organism pathway
Organism: Psychrobacillus sp. AK 1817 (Prokaryotes > Bacteria > Bacilli > Psychrobacillus)
The steps and any description are KEGG's general ones. This genome's genes are matched to them by orthology.

Reactions:
D-Glucose 1-phosphate => UDP-glucose. UTP + D-Glucose 1-phosphate <=> Diphosphate + UDP-glucose (R00289, EC 2.7.7.9). Catalysed by UTP--glucose-1-phosphate uridylyltransferase: galU (D0S48_07305).
2,5-Dioxopentanoate => 2-Oxoglutarate. 2,5-Dioxopentanoate + NAD+ + H2O <=> 2-Oxoglutarate + NADH + H+ (R11768, EC 1.2.1.-). Catalysed by alpha-ketoglutaric semialdehyde dehydrogenase: D0S48_09760.
D-Ribulose 5-phosphate <=> D-Xylulose 5-phosphate (R01529, EC 5.1.3.1). Catalysed by ribulose-phosphate 3-epimerase: D0S48_05695.

The pathway described above: Pentose and glucuronate interconversions - Psychrobacillus sp. AK 1817
KEGG pathway psyh00040
Class: Metabolism > Carbohydrate metabolism
